# Trav7-5
Organism: Mus musculus (translated from human by orthology)
Identifier: A0A0G2JFX6

Regulation collected from pathway and interaction resources:
1. Foxp3 (Forkhead box protein P3) regulates transcription of Trav7-5 [HTRIdb; PMID 20554955]